A KEGG organism pathway
Organism: Aquiluna borgnonia (Prokaryotes > Bacteria > Actinomycetota > Aquiluna)
Genes are placed on KEGG's reference pathway by orthology. The organism may not use every step.

Reaction sequence 1 (genes listed for only part of it)
1) D-Glucose 1-phosphate => UDP-glucose. UTP + D-Glucose 1-phosphate <=> Diphosphate + UDP-glucose (R00289, EC 2.7.7.9). Catalysed by UTP--glucose-1-phosphate uridylyltransferase: galU (HRU87_00595).
2) UDP-glucose => Amylose. Reaction R00292. No gene is listed for this step.
3) From the substrate of step 1: D-Glucose 1-phosphate => ADP-glucose. ATP + D-Glucose 1-phosphate <=> Diphosphate + ADP-glucose (R00948, EC 2.7.7.27). Catalysed by glucose-1-phosphate adenylyltransferase: glgC (HRU87_03905).
4) ADP-glucose => Amylose. Reaction R02421. No gene is listed for this step.
5) Amylose <=> Starch (R02110, EC 2.4.1.18). Catalysed by 1,4-alpha-glucan branching enzyme: glgB (HRU87_02525).

Further reactions
* Starch => D-Glucose 1-phosphate. Starch + Orthophosphate <=> Amylose + D-Glucose 1-phosphate (R02111, EC 2.4.1.1). Catalysed by glycogen debranching enzyme: glgX (HRU87_02535).
* D-Glucose 1-phosphate <=> D-Glucose 6-phosphate (R08639, EC 5.4.2.2). Catalysed by phosphoglucomutase: HRU87_06730.
* D-Glucose => D-Glucose 6-phosphate. ATP + D-Glucose <=> ADP + D-Glucose 6-phosphate (R00299, EC 2.7.1.2). Catalysed by glucokinase: HRU87_04260.
* D-Glucose 6-phosphate <=> D-Fructose 6-phosphate (R00771, EC 5.3.1.9). Catalysed by glucose-6-phosphate isomerase: HRU87_03820.
* D-Glucose 1-phosphate + ADP-glucose => alpha-Maltose 1-phosphate. ADP-glucose + D-Glucose 1-phosphate <=> ADP + alpha-Maltose 1-phosphate (R11530, EC 2.4.1.342). Catalysed by alpha-maltose-1-phosphate synthase: glgA (HRU87_03910).
* alpha-Maltose 1-phosphate => Amylose. alpha-Maltose 1-phosphate + Amylose(n) <=> Orthophosphate + Amylose(n+2) (R09994, EC 2.4.99.16). Catalysed by starch synthase (maltosyl-transferring): HRU87_02530.
* Cellobiose => D-Glucose. Cellobiose + H2O <=> 2 D-Glucose (R00306, EC 3.2.1.21). Catalysed by beta-glucosidase: HRU87_05900.
* Cellodextrin => Cellobiose + D-Glucose. Cellodextrin + (n-2) H2O <=> (n-2) D-Glucose + Cellobiose (R02887, EC 3.2.1.21). Catalysed by beta-glucosidase: HRU87_05900.
* Starch <=> Dextrin + Maltose (R02112, EC 3.2.1.1). Catalysed by alpha-amylase: HRU87_01075.
* Maltose => D-Glucose. Maltose + H2O <=> 2 D-Glucose (R00028, EC 3.2.1.20). Catalysed by alpha-glucosidase: HRU87_04880, HRU87_06190, HRU87_06215, HRU87_06220.
* Maltodextrin => Maltose. Maltodextrin + H2O <=> Maltose (R11262, EC 3.2.1.1). Catalysed by alpha-amylase: HRU87_01075.
* Sucrose => D-Glucose + D-Fructose. Sucrose + H2O <=> D-Fructose + D-Glucose (R00801, EC 3.2.1.20). Catalysed by alpha-glucosidase: HRU87_04880, HRU87_06190, HRU87_06215, HRU87_06220.
* D-Fructose => D-Fructose 6-phosphate. ATP + D-Fructose <=> ADP + D-Fructose 6-phosphate (R00760, EC 2.7.1.4). Catalysed by fructokinase: HRU87_06110.
* Sucrose <=> D-Fructose + D-Glucose 1-phosphate. Sucrose + Orthophosphate <=> D-Fructose + D-Glucose 1-phosphate (R00803, EC 2.4.1.7). Catalysed by sucrose phosphorylase: HRU87_05435.
* beta-D-Glucoside => D-Glucose. beta-D-Glucoside + H2O <=> D-Glucose + ROH (R03527, EC 3.2.1.21). Catalysed by beta-glucosidase: HRU87_05900.

The pathway described above: Starch and sucrose metabolism - Aquiluna borgnonia
KEGG pathway aqg00500
Class: Metabolism > Carbohydrate metabolism
